XMP biosynthesis via salvage pathway in Acidiphilium cryptum JF-5

Class: Purine metabolism. Proteins placed by automatic annotation (unreviewed entries).

Sub-pathway: XMP from xanthine
Step 1 of 1: xanthine phosphoribosyltransferase (EC 2.4.2.22); hypoxanthine phosphoribosyltransferase (EC 2.4.2.8). Genes: gpt (Acry_2747, A5G256)
  XMP + diphosphate = xanthine + 5-phospho-alpha-D-ribose 1-diphosphate [RHEA:10800]
  GMP + diphosphate = guanine + 5-phospho-alpha-D-ribose 1-diphosphate [RHEA:25424]
  IMP + diphosphate = hypoxanthine + 5-phospho-alpha-D-ribose 1-diphosphate [RHEA:17973]
